Pantothenate and CoA biosynthesis - Microcaecilia unicolor
KEGG pathway muo00770
Organism: Microcaecilia unicolor (Eukaryotes > Animals > Amphibians > Gymnophiona)
Genes are placed on KEGG's reference pathway by orthology. The organism may not use every step.
Class: Metabolism > Metabolism of cofactors and vitamins

Coenzyme A biosynthesis, pantothenate => CoA (module M00120, complete in this genome)
1) Pantothenate => D-4'-Phosphopantothenate. ATP + Pantothenate <=> ADP + D-4'-Phosphopantothenate (R03018, EC 2.7.1.33). Catalysed by type II pantothenate kinase: 115461288, PANK1 (115470126), PANK3 (115476583).
2) D-4'-Phosphopantothenate => (R)-4'-Phosphopantothenoyl-L-cysteine. ATP + D-4'-Phosphopantothenate + L-Cysteine <=> AMP + Diphosphate + (R)-4'-Phosphopantothenoyl-L-cysteine (R04230, EC 6.3.2.51). Catalysed by phosphopantothenate---cysteine ligase (ATP): PPCS (115482634).
3) (R)-4'-Phosphopantothenoyl-L-cysteine => Pantetheine 4'-phosphate. (R)-4'-Phosphopantothenoyl-L-cysteine <=> Pantetheine 4'-phosphate + CO2 (R03269, EC 4.1.1.36). Catalysed by phosphopantothenoylcysteine decarboxylase: PPCDC (115457212).
4) Pantetheine 4'-phosphate <=> Dephospho-CoA. ATP + Pantetheine 4'-phosphate <=> Diphosphate + Dephospho-CoA (R03035, EC 2.7.7.3). Catalysed by phosphopantetheine adenylyltransferase / dephospho-CoA kinase: COASY (115481728).
5) Dephospho-CoA => CoA. ATP + Dephospho-CoA <=> ADP + CoA (R00130, EC 2.7.1.24). Catalysed by phosphopantetheine adenylyltransferase / dephospho-CoA kinase: COASY.

Pyrimidine degradation, uracil => beta-alanine, thymine => 3-aminoisobutanoate (module M00046, complete in this genome)
1) Uracil <=> 5,6-Dihydrouracil. 5,6-Dihydrouracil + NADP+ <=> Uracil + NADPH + H+ (R00978, EC 1.3.1.2). Catalysed by dihydropyrimidine dehydrogenase (NADP+): DPYD (115471601).
2) 5,6-Dihydrouracil => 3-Ureidopropionate. 5,6-Dihydrouracil + H2O <=> 3-Ureidopropionate (R02269, EC 3.5.2.2). Catalysed by dihydropyrimidinase: DPYS (115479754).
3) 3-Ureidopropionate => beta-Alanine. 3-Ureidopropionate + H2O <=> beta-Alanine + CO2 + Ammonia (R00905, EC 3.5.1.6). Catalysed by beta-ureidopropionase: UPB1 (115479464), 115480919.
4) New starting compound: Thymine => (R)-5,6-Dihydrothymine. (R)-5,6-Dihydrothymine + NADP+ <=> Thymine + NADPH + H+ (R01415, EC 1.3.1.2). Catalysed by dihydropyrimidine dehydrogenase (NADP+): DPYD.
5) (R)-5,6-Dihydrothymine => (R)-3-Ureidoisobutyrate. (R)-5,6-Dihydrothymine + H2O <=> (R)-3-Ureidoisobutyrate (R03055, EC 3.5.2.2). Catalysed by dihydropyrimidinase: DPYS.
6) (R)-3-Ureidoisobutyrate => (R)-3-Amino-2-methylpropanoate. (R)-3-Ureidoisobutyrate + H2O <=> (R)-3-Amino-2-methylpropanoate + CO2 + Ammonia (R04666, EC 3.5.1.6). Catalysed by beta-ureidopropionase: UPB1, 115480919.

Further reactions
- L-Valine <=> 3-Methyl-2-oxobutanoic acid. L-Valine + 2-Oxoglutarate <=> 3-Methyl-2-oxobutanoic acid + L-Glutamate (R01214, EC 2.6.1.42). Catalysed by branched-chain amino acid aminotransferase: BCAT2 (115466537), BCAT1 (115477187).
- L-Aspartate => beta-Alanine. L-Aspartate <=> beta-Alanine + CO2 (R00489, EC 4.1.1.11). Catalysed by sulfinoalanine decarboxylase / aspartate 1-decarboxylase: CSAD (115466729), GADL1 (115471933).
- 3-Aminopropanal => beta-Alanine. 3-Aminopropanal + NAD+ + H2O <=> beta-Alanine + NADH + H+ (R00904, EC 1.2.1.3). Catalysed by aldehyde dehydrogenase (NAD+): ALDH16A1 (115466580), 115479552, 115479553, 115479717, ALDH3A2 (115482447).
- Pantetheine 4'-phosphate <=> Dephospho-CoA. Dephospho-CoA + H2O <=> Pantetheine 4'-phosphate + AMP (R03036, EC 3.6.1.9). Catalysed by ectonucleotide pyrophosphatase/phosphodiesterase family member 1/3: ENPP3 (115465809), ENPP1 (115465810).
- CoA + Apo-[acyl-carrier protein] => Acyl-carrier protein + Adenosine 3',5'-bisphosphate. CoA + Apo-[acyl-carrier protein] <=> Adenosine 3',5'-bisphosphate + Acyl-carrier protein (R01625, EC 2.7.8.-). Catalysed by 4'-phosphopantetheinyl transferase: AASDHPPT (115467875).
- Pantetheine => Pantetheine 4'-phosphate. ATP + Pantetheine <=> ADP + Pantetheine 4'-phosphate (R02971, EC 2.7.1.33). Catalysed by type II pantothenate kinase: 115461288, PANK1, PANK3.
- Pantetheine => Pantothenate. Pantetheine + H2O <=> Pantothenate + Cysteamine (R02973, EC 3.5.1.92). Catalysed by pantetheine hydrolase: 115465813, VNN1 (115466895).
- N-((R)-Pantothenoyl)-L-cysteine => (R)-4'-Phosphopantothenoyl-L-cysteine. ATP + N-((R)-Pantothenoyl)-L-cysteine <=> ADP + (R)-4'-Phosphopantothenoyl-L-cysteine (R04391, EC 2.7.1.33). Catalysed by type II pantothenate kinase: 115461288, PANK1, PANK3.

Modules complete in this genome
- Pyrimidine degradation, uracil => beta-alanine, thymine => 3-aminoisobutanoate (M00046)
- Coenzyme A biosynthesis, pantothenate => CoA (M00120)
